Organism: Trogon melanurus. Proteins placed by automatic annotation (unreviewed entries).

Sub-pathway: GDP-L-fucose from GDP-alpha-D-mannose
Step 1 of 2: GDP-mannose 4,6-dehydratase (EC 4.2.1.47). Genes: Gmds (TROMEL_R14014, A0A7L0DW95)
  GDP-alpha-D-mannose = GDP-4-dehydro-alpha-D-rhamnose + H2O [RHEA:23820]

Pathway: GDP-L-fucose biosynthesis via de novo pathway (nucleotide-sugar biosynthesis) in Trogon melanurus.
